One subsystem of KBase model GCF_000020785.1, a genome-scale metabolic model of Hydrogenobaculum sp. Y04AAS1: 12 reactions and 7 genes.
The model file names no subsystems; reactions are grouped by the subsystem or pathway that their identifiers have in BiGG, VMH, KEGG or MetaCyc, so a group may be only a fragment of its pathway.

- NADPH + H+ + 1-Hydroxy-2-methyl-2-butenyl 4-diphosphate → H2O + NADP + DMAPP in the cytosol. dimethyallyl diphosphate:NADP+ oxidoreductase (EC 1.17.1.2), encoded by HY04AAS1_RS05300. KEGG R07219.
- Isopentenyldiphosphate + DMAPP → PPi + H+ + Geranyldiphosphate in the cytosol. Dimethylallyl-diphosphate:isopentenyl-diphosphate (EC 2.5.1.1), encoded by HY04AAS1_RS06265. KEGG R01658.
- Isopentenyldiphosphate + Geranyldiphosphate → PPi + H+ + Farnesyldiphosphate in the cytosol. Geranyl-diphosphate:isopentenyl-diphosphate geranyltrans-transferase (EC 2.5.1.10), encoded by HY04AAS1_RS06265. KEGG R02003.
- 8 Isopentenyldiphosphate + Farnesyldiphosphate ⇌ 8 PPi + 8 H+ + Bactoprenyl diphosphate in the cytosol. Undecaprenyl diphosphate synthase (EC 2.5.1.31), encoded by HY04AAS1_RS06305.
- 3 Isopentenyldiphosphate + Farnesyldiphosphate → 3 PPi + 3 H+ + all-trans-Hexaprenyl diphosphate in the cytosol. (2E,6E)-farnesyl-diphosphate:isopentenyl-diphosphate farnesyltranstransferase (adding 3 isopentenyl units) (EC 2.5.1.83), no gene assigned. KEGG R09245.
- NADP + 2-C-methyl-D-erythritol4-phosphate ⇌ NADPH + H+ + 1-deoxy-D-xylulose5-phosphate in the cytosol. 1-Deoxy-D-xylulose-5-phosphate isomeroreductase (EC 1.1.1.267), encoded by HY04AAS1_RS00490. KEGG R05688.
- NADH + H+ + 1-Hydroxy-2-methyl-2-butenyl 4-diphosphate → H2O + NAD + DMAPP in the cytosol. 1-hydroxy-2-methyl-2-(E)-butenyl 4-diphosphate reductase (dmpp) (EC 1.17.1.2), encoded by HY04AAS1_RS05300. KEGG R08210.
- NADH + H+ + 1-Hydroxy-2-methyl-2-butenyl 4-diphosphate → H2O + NAD + Isopentenyldiphosphate in the cytosol. isopentenyl-diphosphate:NAD+ oxidoreductase (EC 1.17.1.2), encoded by HY04AAS1_RS05300. KEGG R08209.
- CTP + 2-C-methyl-D-erythritol4-phosphate ⇌ PPi + 4--cytidine5-diphospho-2-C-methyl-D-erythritol in the cytosol. CTP: 2-C-Methyl-D-erythritol 4-phosphate cytidylyltransferase (EC 2.7.7.60), encoded by HY04AAS1_RS06490. KEGG R05633.
- ATP + 4--cytidine5-diphospho-2-C-methyl-D-erythritol ⇌ ADP + H+ + 2-phospho-4--cytidine5-diphospho-2-C-methyl-D-erythritol in the cytosol. ATP:4-(Cytidine 5'-diphospho)-2-C-methyl-D-erythritol 2-phosphotransferase (EC 2.7.1.148), encoded by HY04AAS1_RS07130. KEGG R05634.
- 2-phospho-4--cytidine5-diphospho-2-C-methyl-D-erythritol ⇌ CMP + 2-C-methyl-D-erythritol2-4-cyclodiphosphate in the cytosol. 2-Phospho-4-(cytidine 5'-diphospho)-2-C-methyl-D-erythritol CMP-lyase (cyclizing) (EC 4.6.1.12), encoded by HY04AAS1_RS05870. KEGG R05637.
- NADPH + H+ + 1-Hydroxy-2-methyl-2-butenyl 4-diphosphate → H2O + NADP + Isopentenyldiphosphate in the cytosol. isopentenyl-diphosphate:NAD(P)+ oxidoreductase (EC 1.17.1.2), encoded by HY04AAS1_RS05300. KEGG R05884.

Genes: HY04AAS1_RS05300, HY04AAS1_RS00490, HY04AAS1_RS05870, HY04AAS1_RS07130, HY04AAS1_RS06490, HY04AAS1_RS06265, HY04AAS1_RS06305

Subsystem: Terpenoid backbone biosynthesis